Thielavia arenaria CBS 508.74 v1 (Thiar1)
=========================================

Carbohydrate-active enzymes of this genome, by CAZy family (JGI protein ids).
Taxonomy ID: 1384583
Lineage: cellular organisms; Eukaryota; Opisthokonta; Fungi; Dikarya; Ascomycota; saccharomyceta; Pezizomycotina; leotiomyceta; sordariomyceta; Sordariomycetes; Sordariomycetidae; Sordariales; Chaetomiaceae; Canariomyces; Canariomyces arenarius
PMID: 37820761
Glycoside Hydrolases (GH) in 213 proteins; GlycosylTransferases (GT) in 89 proteins; Polysaccharide Lyases (PL) in 11 proteins; Carbohydrate Esterases (CE) in 30 proteins; Auxiliary Activitys (AA) in 99 proteins; Carbohydrate-Binding Modules (CBM) in 73 proteins

GH1 (1): 485480
GH2 (7): 771866; 784788; 745875; 779145; 793646; 792595; 264380
GH3 (18): 759664; 829177; 777610; 752870; 797979; 784727; 707257; 765730; 744550; 778427; 794779; 708304; 791208; 787220; 751473; 755001; 343035; 741192
GH5 (11): 784049; 148462; 761622; 779501; 766914; 845873; 795136; 704381; 712843; 705187; 152946
GH6 (2): 788930; 782119
GH7 (5): 783805; 772080; 769452; 716760; 794709
GH7+CBM1 (2): 783892; 766230
GH10 (5): 716307; 782180; 789673; 718360; 633193
GH10+CBM1 (1): 800261
GH11 (4): 772748; 723075; 778680; 705322
GH11+CBM1 (1): 797261
GH12 (1): 710390
GH13 (3): 87804; 766272; 785493
GH13+GH133 (1): 794864
GH13+GT5 (2): 709751; 709352
GH15 (1): 791065
GH15+CBM20 (1): 712300
GH16 (12): 705558; 789144; 767357; 685410; 791658; 689272; 706928; 700070; 721979; 574554; 713594; 780073
GH16+CBM1 (1): 802796
GH17 (3): 772392; 698407; 800048
GH18 (9): 77440; 701697; 798255; 700953; 845318; 677558; 792651; 781354; 770275
GH18+CBM1 (1): 354688
GH18+CBM50 (1): 773598
GH18+GH45 (1): 828711
GH20 (1): 130372
GH24 (1): 720585
GH27 (3): 748078; 771453; 792006
GH28 (2): 759744; 705377
GH30 (2): 791971; 764398
GH31 (6): 846653; 767415; 829307; 762774; 768282; 794623
GH33 (1): 779064
GH36 (1): 794587
GH37 (2): 267345; 707727
GH38 (1): 779947
GH43 (5): 790363; 750896; 793351; 773847; 785570
GH43+CBM35 (3): 784174; 784999; 800745
GH43+CBM42 (1): 777618
GH43+CBM6 (1): 626217
GH43+CBM91 (4): 836656; 708802; 793566; 780511
GH45 (1): 781648
GH47 (12): 719657; 754946; 701693; 766753; 723758; 799960; 542136; 709958; 820751; 801681; 792425; 780564
GH51 (2): 742115; 801300
GH53 (1): 773346
GH54+CBM42 (1): 795237
GH55 (5): 783124; 767584; 801160; 799696; 783817
GH62 (2): 788596; 462775
GH63 (2): 776640; 712423
GH67 (1): 798351
GH71 (1): 779125
GH71+CBM24+CBM24 (1): 840297
GH71+CBM24+CBM24+CBM24 (1): 849723
GH72 (4): 845356; 782894; 707239; 775354
GH72+CBM43 (1): 776988
GH76 (7): 715577; 782748; 778349; 843699; 779227; 705256; 709804
GH79 (2): 720550; 783336
GH81 (1): 155110
GH92 (2): 715748; 317888
GH93 (4): 708509; 793418; 782172; 785242
GH94 (1): 789703
GH105 (2): 778689; 709590
GH115 (3): 770007; 769351; 849791
GH125 (3): 780097; 797594; 782378
GH128 (2): 702872; 789370
GH131 (1): 493985
GH131+CBM1 (1): 765875
GH132 (2): 773375; 714947
GH146 (1): 639831
GH154 (1): 781519
GHnc (6): 707388; 834827; 745975; 760289; 765539; 774823
GT1 (9): 762260; 776210; 801879; 784013; 802871; 795541; 296603; 701402; 784015
GT2 (12): 107476; 829482; 800050; 631066; 845405; 806284; 768916; 763082; 700942; 701281; 761446; 778072
GT3 (1): 202871
GT4 (5): 795201; 760898; 832765; 709676; 712651
GT8 (3): 707500; 757086; 710219
GT15 (4): 783117; 712662; 367459; 781118
GT17 (1): 769045
GT20 (3): 797696; 779412; 765552
GT21 (1): 776937
GT22 (4): 783322; 835064; 780030; 492218
GT24 (1): 848865
GT31 (2): 720424; 798166
GT32 (4): 186560; 776784; 699085; 673942
GT33 (1): 759327
GT34 (2): 795506; 770196
GT35 (1): 784219
GT39 (3): 773833; 713748; 775495
GT41 (1): 599033
GT48 (1): 799031
GT50 (1): 784361
GT55 (1): 716932
GT57 (2): 703391; 710518
GT58 (1): 734765
GT59 (1): 714218
GT61 (1): 774318
GT62 (3): 780102; 782366; 707874
GT66 (1): 28490
GT69 (2): 756589; 736342
GT76 (1): 718971
GT90 (4): 775088; 703949; 708527; 784564
GTnc (10): 780357; 699381; 788088; 707668; 847867; 705475; 707664; 714358; 798226; 762796
PL1 (4): 345382; 798283; 782900; 784577
PL3 (2): 789187; 848505
PL4 (2): 722882; 798092
PL26 (1): 181932
PL35 (1): 763086
PL42 (1): 787079
CE1 (4): 780826; 390879; 709223; 780488
CE3 (2): 837250; 792112
CE4 (3): 840916; 793399; 772405
CE5 (4): 682159; 708810; 774321; 707791
CE5+CBM1 (1): 768189
CE8 (1): 802950
CE9 (1): 456577
CE12 (2): 761640; 698753
CE15 (4): 149944; 765107; 802415; 766870
CE16 (2): 791732; 755372
CEnc (4): 709315; 356311; 724939; 329623
AA1 (12): 714297; 820571; 780418; 849094; 759825; 783880; 786416; 799634; 820122; 802382; 715948; 767766
AA2 (1): 765407
AA3 (23): 791764; 785055; 741984; 676354; 778966; 701070; 792138; 763460; 717418; 796346; 730471; 847240; 752621; 848339; 825864; 801975; 728888; 719976; 713023; 801951; 825296; 739646; 840224
AA4 (3): 699812; 70771; 785364
AA5 (2): 763083; 723731
AA6 (1): 765717
AA7 (2): 782736; 796440
AA8 (5): 708934; 841420; 812618; 825997; 718746
AA8+AA3 (1): 782137
AA8+AA3+CBM1 (1): 796839
AA9 (27): 790160; 407187; 791346; 150432; 781833; 789213; 204355; 785059; 708783; 375656; 513849; 801116; 610655; 719805; 783536; 785156; 779063; 784942; 714197; 838952; 780483; 782716; 708715; 797284; 453644; 705626; 778720
AA9+CBM1 (6): 788085; 711122; 699701; 698499; 157764; 777603
AA11 (6): 712450; 841614; 785771; 544042; 790897; 682114
AA12 (5): 719664; 784328; 790293; 739248; 740858
AA16 (2): 693661; 784572
CBM1 (2): 771095; 676466
CBM1+CE15 (1): 706939
CBM1+GH10 (1): 791875
CBM1+GH5 (1): 702070
CBM1+GH6 (1): 592430
CBM12 (1): 792294
CBM18 (1): 779757
CBM18+CBM18 (1): 781921
CBM18+CBM18+CBM18 (1): 764996
CBM18+CBM18+CBM24+CBM24+CBM24 (1): 783319
CBM18+CE4+CBM18 (1): 788306
CBM18+GH16 (1): 831950
CBM18+GH18 (1): 718901
CBM21 (1): 215574
CBM24 (1): 515114
CBM35+GH26 (1): 768255
CBM48 (1): 770438
CBM48+GH13 (1): 842486
CBM50 (2): 802772; 838852
CBM50+CBM18 (1): 769363
CBM50+CBM18+CBM50 (1): 322910
CBM50+CBM50 (4): 832594; 720941; 847008; 762532
CBM50+CBM50+CBM18+GH18 (2): 747504; 848365
CBM50+CBM50+CBM24+CBM24+CBM24 (1): 503327
CBM50+CBM50+CBM50+CBM50+CBM50 (1): 827065
CBM50+CBM50+CBM50+CBM50+CBM50+CBM50 (1): 784588
CBM52 (3): 774262; 784040; 795654
CBMnc (2): 704912; 758070